Protoporphyrin-IX biosynthesis in Brucella grignonensis

Class: Porphyrin-containing compound metabolism. Proteins placed by automatic annotation (unreviewed entries).

Sub-pathway: 5-aminolevulinate from glycine
Step 1 of 1: 5-aminolevulinate synthase (EC 2.3.1.37). Genes: hemA (CEV33_2269, A0A256F7Q0)
  succinyl-CoA + glycine + H(+) = 5-aminolevulinate + CO2 + CoA [RHEA:12921]

Sub-pathway: coproporphyrinogen-III from 5-aminolevulinate
Step 1 of 4: porphobilinogen synthase (EC 4.2.1.24). Genes: hemB (CEV33_2689, A0A256F2A0)
  2 5-aminolevulinate = porphobilinogen + 2 H2O + H(+) [RHEA:24064]
Step 2 of 4: hydroxymethylbilane synthase (EC 2.5.1.61). Genes: hemC (CEV33_1432, A0A256FAG9)
  4 porphobilinogen + H2O = hydroxymethylbilane + 4 NH4(+) [RHEA:13185]
Step 3 of 4: uroporphyrinogen-III synthase (EC 4.2.1.75). Genes: CEV33_1431 (A0A256FAM9)
  hydroxymethylbilane = uroporphyrinogen III + H2O [RHEA:18965]
Step 4 of 4: uroporphyrinogen decarboxylase (EC 4.1.1.37). Genes: hemE (CEV33_1551, A0A256FAU4)
  uroporphyrinogen III + 4 H(+) = coproporphyrinogen III + 4 CO2 [RHEA:19865]

Sub-pathway: protoporphyrinogen-IX from coproporphyrinogen-III (AdoMet route)
Step 1 of 1: coproporphyrinogen dehydrogenase (EC 1.3.98.3). Genes: hemN (CEV33_2590, A0A256F2B4)
  coproporphyrinogen III + 2 S-adenosyl-L-methionine = protoporphyrinogen IX + 2 5'-deoxyadenosine + 2 L-methionine + 2 CO2 [RHEA:15425]

Sub-pathway: protoporphyrinogen-IX from coproporphyrinogen-III (O2 route)
Step 1 of 1: coproporphyrinogen oxidase (EC 1.3.3.3). Genes: hemF (CEV33_0594, A0A256FGJ5)
  coproporphyrinogen III + O2 + 2 H(+) = protoporphyrinogen IX + 2 CO2 + 2 H2O [RHEA:18257]

Sub-pathway: protoporphyrin-IX from protoporphyrinogen-IX
Step 1 of 1. Genes: CEV33_1550 (A0A256FBD6)
  protoporphyrinogen IX + 3 A = protoporphyrin IX + 3 AH2 [RHEA:62000]
